# Glyoxylate and dicarboxylate metabolism - Acididesulfobacillus acetoxydans
KEGG pathway aacx00630
Organism: Acididesulfobacillus acetoxydans (Prokaryotes > Bacteria > Clostridia > Acididesulfobacillus)
Genes are placed on KEGG's reference pathway by orthology. The organism may not use every step.
Class: Metabolism > Carbohydrate metabolism

## Propanoyl-CoA metabolism, propanoyl-CoA => succinyl-CoA (module M00741, partly present)
1. Propanoyl-CoA => (S)-Methylmalonyl-CoA. Reaction R01859. No gene is listed for this step.
2. (S)-Methylmalonyl-CoA => (R)-Methylmalonyl-CoA. (R)-Methylmalonyl-CoA <=> (S)-Methylmalonyl-CoA (R02765, EC 5.1.99.1). Catalysed by methylmalonyl-CoA/ethylmalonyl-CoA epimerase: DEACI_2479.
3. (R)-Methylmalonyl-CoA <=> Succinyl-CoA (R00833, EC 5.4.99.2). Catalysed by methylmalonyl-CoA mutase, N-terminal domain: DEACI_1922, DEACI_2477; methylmalonyl-CoA mutase, C-terminal domain: DEACI_1923, DEACI_2478.

## Further reactions
- Acetyl-CoA => Acetoacetyl-CoA. 2 Acetyl-CoA <=> CoA + Acetoacetyl-CoA (R00238, EC 2.3.1.9). Catalysed by acetyl-CoA C-acetyltransferase: DEACI_1605, DEACI_1763, DEACI_1866, DEACI_3472, DEACI_1185, DEACI_1190, DEACI_1320.
- (2S)-Ethylmalonyl-CoA <=> (2R)-Ethylmalonyl-CoA (R09979, EC 5.1.99.1). Catalysed by methylmalonyl-CoA/ethylmalonyl-CoA epimerase: DEACI_2479.
- 2-Phosphoglycolate => Glycolate. 2-Phosphoglycolate + H2O <=> Glycolate + Orthophosphate (R01334, EC 3.1.3.18). Catalysed by phosphoglycolate phosphatase: DEACI_1551, DEACI_2709, DEACI_4101, DEACI_1166, DEACI_1397.
- Glycolate + Oxygen <=> Glyoxylate + Hydrogen peroxide (R00475, EC 1.1.3.15). Catalysed by glycolate dehydrogenase FAD-linked subunit: DEACI_0105, DEACI_0106; glycolate dehydrogenase iron-sulfur subunit: DEACI_2624, DEACI_0107.
- Glycine => L-Serine. 5,10-Methylenetetrahydrofolate + Glycine + H2O <=> Tetrahydrofolate + L-Serine (R00945, EC 2.1.2.1). Catalysed by glycine hydroxymethyltransferase: DEACI_0366.
- Glycine => Ammonia. Glycine + Tetrahydrofolate + NAD+ <=> 5,10-Methylenetetrahydrofolate + Ammonia + CO2 + NADH + H+ (R01221, EC 1.4.1.27). Catalysed by glycine cleavage system P protein (glycine dehydrogenase) subunit 1: DEACI_3685; glycine cleavage system P protein (glycine dehydrogenase) subunit 2: DEACI_3684; dihydrolipoyl dehydrogenase: DEACI_3728; glycine cleavage system T protein (aminomethyltransferase): DEACI_3687; glycine cleavage system H protein: DEACI_3686.
- Citrate <=> cis-Aconitate. Citrate <=> cis-Aconitate + H2O (R01325, EC 4.2.1.3). Catalysed by aconitate hydratase: DEACI_2124.
- cis-Aconitate <=> Isocitrate. Isocitrate <=> cis-Aconitate + H2O (R01900, EC 4.2.1.3). Catalysed by aconitate hydratase: DEACI_2124.
- L-Glutamate => L-threo-3-Methylaspartate. L-threo-3-Methylaspartate <=> L-Glutamate (R00262, EC 5.4.99.1). Catalysed by methylaspartate mutase sigma subunit: DEACI_0131; methylaspartate mutase epsilon subunit: DEACI_0129.
- L-threo-3-Methylaspartate => Mesaconate. L-threo-3-Methylaspartate <=> Mesaconate + Ammonia (R03696, EC 4.3.1.2). Catalysed by methylaspartate ammonia-lyase: DEACI_0128.
- Formate <=> CO2. Formate + NAD+ <=> H+ + CO2 + NADH (R00519, EC 1.17.1.9). Catalysed by formate dehydrogenase major subunit: DEACI_2866; formate dehydrogenase iron-sulfur subunit: DEACI_2865; formate dehydrogenase subunit gamma: DEACI_2864.
- Glycolaldehyde <=> Glycolate. Glycolaldehyde + NAD+ + H2O <=> Glycolate + NADH + H+ (R01333, EC 1.2.1.21). Catalysed by lactaldehyde dehydrogenase / glycolaldehyde dehydrogenase: DEACI_1983.
- Glycolate => Glyoxylate. Glycolate + Acceptor <=> Glyoxylate + Reduced acceptor (R00476, EC 1.1.99.14). Catalysed by glycolate dehydrogenase FAD-linked subunit: DEACI_0105, DEACI_0106; glycolate dehydrogenase iron-sulfur subunit: DEACI_2624, DEACI_0107.
- L-Glutamate => L-Glutamine. ATP + L-Glutamate + Ammonia <=> ADP + Orthophosphate + L-Glutamine (R00253, EC 6.3.1.2). Catalysed by glutamine synthetase: DEACI_1897, DEACI_1898.
- D-Glycerate => 2-Phospho-D-glycerate. D-Glycerate + ATP <=> 2-Phospho-D-glycerate + ADP (R08572, EC 2.7.1.165). Catalysed by glycerate 2-kinase: DEACI_3156; glycerate 2-kinase: DEACI_1533.
- Acetate => Acetyl-CoA. ATP + Acetate + CoA <=> AMP + Diphosphate + Acetyl-CoA (R00235, EC 6.2.1.1). Catalysed by acetyl-CoA synthetase: DEACI_1730, DEACI_1731, DEACI_2845.
- 4-Hydroxy-2-oxoglutarate <=> Pyruvate + Glyoxylate (R00470, EC 4.1.3.42). Catalysed by 2-dehydro-3-deoxyphosphogluconate aldolase / (4S)-4-hydroxy-2-oxoglutarate aldolase: DEACI_3294, DEACI_4063.
- N-Formylderivatives => Formate. L-Formylkynurenine + H2O <=> Formate + L-Kynurenine (R01959, EC 3.5.1.9). Catalysed by arylformamidase: DEACI_1203.

## Modules complete in this genome
- Glycine cleavage system (M00621)
